Organism: Tripterygium wilfordii
Source: MapMan bin assignment (PLAZA 5.0)

Genes assigned to this bin (1):
- TWI31G0765

MapMan bin: Protein biosynthesis > organelle machinery > mitochondrial ribosome > small ribosomal subunit proteome > component mtRPS18
Identifier: 17.7.1.2.16
Parent bin: Protein biosynthesis > organelle machinery > mitochondrial ribosome > small ribosomal subunit proteome
